Organism: Arabidopsis thaliana
Source: MapMan bin assignment (MapMan store resource 532)

Genes assigned to this bin (1):
- PAD4 (alpha/beta-Hydrolases superfamily protein)

MapMan bin: External stimuli response > pathogen > effector-triggered immunity (ETI) network > EDS1-PAD4/SAG101 signalling heterodimers > component PAD4
Identifier: 26.9.2.4.2
Parent bin: External stimuli response > pathogen > effector-triggered immunity (ETI) network > EDS1-PAD4/SAG101 signalling heterodimers
